Agmatine biosynthesis in Tolumonas osonensis

Class: Amine and polyamine biosynthesis. Proteins placed by automatic annotation (unreviewed entries).

Sub-pathway: agmatine from L-arginine
Step 1 of 1: arginine decarboxylase (EC 4.1.1.19). Genes: speA (HNR75_000425, A0A841GI52)
  L-arginine + H(+) = agmatine + CO2 [RHEA:17641]
